2592067.3 (emmamglass/ProbioticsAndWomensHealth): Purine metabolism
Organism: Tsukamurella asaccharolytica
93 reactions and 126 genes.
The model file names no subsystems; reactions are grouped by the subsystem or pathway that their identifiers have in BiGG, VMH, KEGG or MetaCyc, so a group may be only a fragment of its pathway.
Gene identifiers with a prefix, such as tsm:ASU32_10980, appear to be sequence matches in KEGG and can belong to other species.

reaction | equation | compartment | EC | gene rule | PMID
rxn19141_c: Allantoinase | (S)-(+)-allantoin + H2O → Allantoate + H+ | cytosol | 3.5.2.5 | tsm:ASU32_10980 | -
rxn35429_c: Adenylate Cyclase, Nucleus | ATP → cAMP + PPi + H+ | cytosol | 4.6.1.1 | rhl:LPU83_pLPU83d0820 or fri:FraEuI1c_6737 or bof:FQV39_14950 or tsm:ASU32_21435 or rrs:RoseRS_2694 or tsm:ASU32_01765 or ter:Tery_3412 or lfs:HFV01_24045 or fre:Franean1_6440 or sulr:B649_05835 or aba:Acid345_2395 or mmic:RN08_1798 or emx:FKV68_21460 or gbr:Gbro_2634 or tsm:ASU32_04145 or lep:Lepto7376_4199 or tsm:ASU32_22075 or tsm:ASU32_03475 | -
rxn35432_c: Adenosine 3',5'-Phosphate 5'-Nucleotidohydrolase, Nucleus | H2O + cAMP → AMP + H+ | cytosol | 3.1.4.17, 3.1.4.53 | fsy:FsymDg_3445 | -
rxn35443_c: Guanylate Cyclase, Nucleus | GTP → cGMP + PPi + H+ | cytosol | 4.6.1.1, 4.6.1.2 | rhl:LPU83_pLPU83d0820 or fri:FraEuI1c_6737 or bof:FQV39_14950 or tsm:ASU32_21435 or rrs:RoseRS_2694 or tsm:ASU32_01765 or ter:Tery_3412 or lfs:HFV01_24045 or fre:Franean1_6440 or sulr:B649_05835 or aba:Acid345_2395 or mmic:RN08_1798 or emx:FKV68_21460 or gbr:Gbro_2634 or tsm:ASU32_04145 or lep:Lepto7376_4199 or tsm:ASU32_22075 or tsm:ASU32_03475 | -
rxn33490_c: Sulfate Adenylyltransferase | APS + PPi → Sulfate + ATP | cytosol | 2.7.7.4 | tsm:ASU32_20495 or rpc:RPC_4017 or tsm:ASU32_20500 or azz:DEW08_13305 or tsm:ASU32_15485 or tsm:ASU32_04770 or bbt:BBta_6984 or gak:X907_0578 or alus:STSP2_00020 or csph:CSPHI_11060 or tsm:ASU32_15490 or mno:Mnod_1799 or tsm:ASU32_04775 or brc:BCCGELA001_32535 | -
rxn27688_c: Adenylylsulfate Kinase | ATP + APS ⇌ 3-phosphoadenylylsulfate + ADP + H+ | cytosol | 2.7.1.25 | tsm:ASU32_20495 or rpc:RPC_4017 or azz:DEW08_13305 or tsm:ASU32_04770 or bbt:BBta_6984 or gak:X907_0578 or alus:STSP2_00020 or brc:BCCGELA001_32535 | -
rxn38233_c: 3.6.4.9-RXN | H2O + ATP → ADP + Phosphate + H+ | cytosol | 3.6.1.15, 3.6.1.3, 3.6.1.5 | mela:C6568_08765 or coh:EAV92_14570 or cfl:Cfla_3445 or lfp:Y981_01885 or eke:EK0264_06570 or rub:GBA63_18945 or tsm:ASU32_10200 or ssab:SSABA_v1c05460 or ate:Athe_2280 or tmai:FVE67_00670 or mtai:Mtai_v1c29010 or bcat:BBCT_1342 or tsm:ASU32_00965 or opr:Ocepr_0567 or aaxa:NCTC10138_00241 or gps:C427_1952 | -
rxn35442_c: GTP:pyruvate 2-O-phosphotransferase | GDP + Phosphoenolpyruvate + H+ ⇌ Pyruvate + GTP | cytosol | 2.7.1.40 | tsm:ASU32_13745 | -
rxn35430_c: dATP:pyruvate O2-phosphotransferase | dGDP + Phosphoenolpyruvate + H+ ⇌ dGTP + Pyruvate | cytosol | 2.7.1.40 | tsm:ASU32_13745 | -
rxn35439_c: dATP:pyruvate 2-O-phosphotransferase | dADP + Phosphoenolpyruvate + H+ ⇌ dATP + Pyruvate | cytosol | 2.7.1.40 | tsm:ASU32_13745 | -
rxn31847_c: Dadp Phosphotransferase | ATP + dADP ⇌ ADP + dATP | cytosol | 2.7.4.6 | tsm:ASU32_08315 | -
rxn32974_c: 2'-Deoxyguanosine 5'-triphosphate diphosphohydrolase | H2O + dGTP → PPi + 2 H+ + dGMP | cytosol | 3.6.1.-, 3.6.1.19 | cst:CLOST_0588 or tsm:ASU32_05550 or tsm:ASU32_07365 | -
rxn32939_c: Dgmp Phosphotransferase | dGMP + ATP + H+ ⇌ ADP + dGDP | cytosol | 2.7.4.12, 2.7.4.8 | tsm:ASU32_14260 or pvn:A7sIIA15_03470 | -
rxn33383_c: Dgdp Phosphotransferase | ATP + dGDP ⇌ ADP + dGTP | cytosol | 2.7.4.6 | tsm:ASU32_08315 | -
rxn01352_c: dGTP triphosphohydrolase | H2O + dGTP ⇌ Deoxyguanosine + Triphosphate + H+ | cytosol | 3.1.5.1 | tsm:ASU32_15305 | -
rxn30429_c: 2'-Deoxyguanosine 5'-diphosphate:oxidized-thioredoxin | GDP + trdrd ⇌ H2O + dGDP + trdox | cytosol | 1.17.4.1 | mkr:MKOR_38700 or pzi:CWO85_01355 or tsm:ASU32_16935 or tsm:ASU32_16660 | -
rxn30428_c: 2'-Deoxyadenosine 5'-diphosphate:oxidized-thioredoxin | ADP + trdrd ⇌ H2O + dADP + trdox | cytosol | 1.17.4.1 | mkr:MKOR_38700 or pzi:CWO85_01355 or tsm:ASU32_16935 or tsm:ASU32_16660 | -
rxn32473_c: Atp:Damp Phosphotransferase | ATP + H+ + dAMP ⇌ ADP + dADP | cytosol | 2.7.4.11, 2.7.4.3 | tsm:ASU32_19685 | -
rxn32378_c: 2'-Deoxyguanosine 5'-monophosphate phosphohydrolase | H2O + dGMP → Phosphate + Deoxyguanosine | cytosol | 3.1.3.5 | bana:BARAN1_0251 or tsm:ASU32_11715 or gee:GM3708_2048 | -
rxn02020_c: P1,P4-Bis(5'-nucleosyl)-tetraphosphate nucleotidohydrolase | XppppX + H2O → XTP + H+ + XMP | cytosol | 3.6.1.17 | tth:TT_C1859 or pcl:Pcal_0237 | -
rxn27944_c: IMP dehydrogenase | H2O + NAD + IMP ⇌ NADH + H+ + XMP | cytosol | 1.1.1.205 | tsm:ASU32_18495 or tsm:ASU32_12580 or tsm:ASU32_18490 or echi:FKX85_05310 | -
rxn27919_c: Gmp Synthetase | ATP + NH3 + XMP → PPi + AMP + 3 H+ + GMP | cytosol | 6.3.4.1, 6.3.5.2 | tsm:ASU32_18470 | -
rxn32176_c: Guanylate Kinase | ATP + H+ + GMP ⇌ ADP + GDP | cytosol | 2.7.4.8 | tsm:ASU32_14260 or pvn:A7sIIA15_03470 | -
rxn30908_c: 5'-AMP nucleotidase | H2O + GMP ⇌ Guanosine + Phosphate | cytosol | 3.1.3.5 | bana:BARAN1_0251 or tsm:ASU32_11715 or gee:GM3708_2048 | -
rxn15229_c: Guanosine ribohydrolase | H2O + Guanosine ⇌ Guanine + beta-D-Ribofuranose | cytosol | 3.2.2.1 | tsm:ASU32_11545 | -
rxn32386_c: Diphosphate 5-Phospho-Alpha-D-Ribosyltransferase | Guanine + PRPP → GMP + PPi + H+ | cytosol | 2.4.2.22, 2.4.2.7, 2.4.2.8 | tsm:ASU32_02915 or tsm:ASU32_10560 or syf:Synpcc7942_2454 | -
rxn33256_c: Guanine Deaminase | H2O + H+ + Guanine → NH3 + XAN | cytosol | 3.5.4.3 | rru:Rru_A0650 or tsm:ASU32_11015 or daa:AKL17_1144 or cgv:CGLAU_08100 | -
rxn33365_c: Xmp:Pyrophosphate Phosphoribosyltransferase | XAN + PRPP → XMP + PPi + H+ | cytosol | 2.4.2.22, 2.4.2.8 | tsm:ASU32_02915 | -
rxn38134_c: GMP synthase | H2O + ATP + L-Glutamine + XMP → PPi + AMP + L-Glutamate + 3 H+ + GMP | cytosol | 6.3.5.2 | tsm:ASU32_18470 | -
rxn33762_c: Xanthosine 5'-Phosphate Phosphohydrolase | H2O + XMP → Xanthosine + Phosphate | cytosol | 3.1.3.5 | bana:BARAN1_0251 or tsm:ASU32_11715 or gee:GM3708_2048 | -
rxn32246_c: RXN0-363 | H2O + Xanthosine ⇌ D-Ribose + XAN | cytosol | 3.2.2.1, 3.2.2.8 | tsm:ASU32_11545 | -
rxn31779_c: Xanthine Dehydrogenase | H2O + NAD + XAN ⇌ Urate + NADH + H+ | cytosol | 1.1.1.204, 1.17.1.4 | bac:BamMC406_4313 or tsm:ASU32_11030 or tsm:ASU32_11025 | -
rxn16356_c: Urate,Nadh:Oxygen Oxidoreductase (5-Hydroxyisourate Forming) | NADH + O2 + H+ + Urate → H2O + NAD + 5-Hydroxyisourate | cytosol | 1.14.13.113 | por:APT59_07870 or mbd:MEBOL_006714 or ntp:CRH09_33975 | -
rxn35444_c: Hydroxyisourate Hydrolase | 5-Hydroxyisourate + H2O ⇌ 5-Hydroxy-2-oxo-4-ureido-2,5-dihydro-1H-imidazole-5-carboxylate + H+ | cytosol | 3.5.2.17 | tsm:ASU32_07285 | -
rxn35436_c: Allantoin Synthetase | H+ + 5-Hydroxy-2-oxo-4-ureido-2,5-dihydro-1H-imidazole-5-carboxylate → Allantoin + CO2 | cytosol | 4.1.1.- | tsm:ASU32_07290 | -
rxn02761_c: (S)(+)-Allantoin racemase | Allantoin ⇌ (R)-Allantoin | cytosol | 5.1.99.3 | tsm:ASU32_10990 | -
rxn35447_c: URATE-OXIDASE-RXN | H2O + O2 + Urate → H2O2 + 5-Hydroxyisourate | cytosol | 1.7.3.3 | tsm:ASU32_07280 | -
rxn32917_c: Hypoxanthine:Nad+ Oxidoreductase | H2O + NAD + HYXN ⇌ NADH + H+ + XAN | cytosol | 1.17.1.4 | bac:BamMC406_4313 or tsm:ASU32_11030 or tsm:ASU32_11025 | -
rxn33382_c: Xanthosine:Orthophosphate Ribosyltransferase | XAN + Ribose 1-phosphate → Phosphate + Xanthosine | cytosol | 2.4.2.-, 2.4.2.1 | tsm:ASU32_18155 | -
rxn01446_c: Deoxyguanosine:orthophosphate ribosyltransferase | Guanine + deoxyribose-1-phosphate → Phosphate + Deoxyguanosine | cytosol | 2.4.2.1, 2.4.2.4 | tsm:ASU32_18155 | -
rxn30189_c: Purine Nucleoside Phosphorylase | Guanine + Ribose 1-phosphate → Phosphate + Guanosine | cytosol | 2.4.2.1, 2.4.2.15 | tsm:ASU32_18155 | -
rxn37600_c: Inosinase | H2O + Inosine ⇌ HYXN + beta-D-Ribofuranose | cytosol | 3.2.2.1, 3.2.2.2 | tsm:ASU32_11545 | -
rxn32969_c: Hypoxanthine Phosphoribosyltransferase | HYXN + PRPP → IMP + PPi + H+ | cytosol | 2.4.2.8 | tsm:ASU32_02915 | -
rxn30907_c: 5'-AMP nucleotidase | H2O + IMP ⇌ Inosine + Phosphate | cytosol | 3.1.3.5, 3.1.3.99 | bana:BARAN1_0251 or tsm:ASU32_11715 or gee:GM3708_2048 | -
rxn31942_c: Adenosine Deaminase | H2O + H+ + Adenosine ⇌ NH3 + Inosine | cytosol | 3.5.4.4 | tsm:ASU32_18190 | -
rxn27686_c: ADENYLOSUCCINATE-SYNTHASE-RXN | GTP + L-Aspartate + IMP → Phosphate + GDP + 2 H+ + Adenylosuccinate | cytosol | 6.3.4.4 | tsm:ASU32_02775 | -
rxn27708_c: 6-N-(1,2-dicarboxyethyl)AMP AMP-lyase | Adenylosuccinate ⇌ AMP + Fumarate | cytosol | 4.3.2.2 | tsm:ASU32_20685 | -
rxn35698_c: 6-N-(1,2-Dicarboxyethyl)Amp Amp-Lyase | SAICAR ⇌ Fumarate + AICAR | cytosol | 4.3.2.2 | tsm:ASU32_20685 | -
rxn27692_c: 10-Formyltetrahydrofolate:5'-phosphoribosyl-5-amino-4- | AICAR + 10-Formyltetrahydrofolate ⇌ FAICAR + Tetrahydrofolate | cytosol | 2.1.2.3 | tsm:ASU32_04945 | -
rxn32750_c: Phosphoribosylglycinamide Formyltransferase | 10-Formyltetrahydrofolate + GAR ⇌ H+ + Tetrahydrofolate + N-Formyl-GAR | cytosol | 2.1.2.2 | ery:CP97_11410 or tsm:ASU32_02795 or tsm:ASU32_04940 | -
rxn32174_c: Phosphoribosylformylglycinamidine Synthase | H2O + ATP + L-Glutamine + N-Formyl-GAR → 5'-Phosphoribosylformylglycinamidine + ADP + Phosphate + L-Glutamate + H+ | cytosol | 6.3.5.3 | hco:LOKO_01542 or opr:Ocepr_0685 or taci:TDSAC_1210 | -
rxn32851_c: Phosphoribosylformylglycinamidine Cyclo-Ligase | ATP + 5'-Phosphoribosylformylglycinamidine ⇌ ADP + Phosphate + H+ + AIR | cytosol | 6.3.3.1 | tsm:ASU32_20385 | -
rxn05114_c: 5-Amino-1-(5-Phospho-D-Ribosyl)Imidazole:Carbon-Dioxide Ligase (Adp-Forming) | AIR + ATP + H2CO3 → 5-phosphoribosyl-5-carboxyaminoimidazole + ADP + Phosphate + 2 H+ | cytosol | 6.3.4.18 | tsm:ASU32_17815 | -
rxn30710_c: IMP 1,2-hydrolase (decyclizing) | FAICAR → H2O + IMP | cytosol | 2.1.2.3, 3.5.4.10 | tsm:ASU32_04945 | -
rxn00926_c: Adenine aminohydrolase | H2O + H+ + Adenine ⇌ NH3 + HYXN | cytosol | 3.5.4.2 | bcn:Bcen_0541 | -
rxn01358_c: Inosine:Phosphate Alpha-D-Ribosyltransferase | HYXN + Ribose 1-phosphate → Phosphate + Inosine | cytosol | 2.4.2.1, 2.4.2.15 | tsm:ASU32_18155 | -
rxn01985_c: Deoxyinosine:orthophosphate ribosyltransferase | HYXN + deoxyribose-1-phosphate → Deoxyinosine + Phosphate | cytosol | 2.4.2.1, 2.4.2.4 | tsm:ASU32_18155 | -
rxn32204_c: Deoxyadenosine Aminohydrolase | H2O + H+ + Deoxyadenosine ⇌ NH3 + Deoxyinosine | cytosol | 3.5.4.4 | tsm:ASU32_18190 | -
rxn37586_c: N-Ribosyladenine Ribohydrolase | H2O + Adenosine ⇌ Adenine + beta-D-Ribofuranose | cytosol | 3.2.2.1, 3.2.2.7 | tsm:ASU32_11545 | -
rxn38024_c: ADENPRIBOSYLTRAN-RXN | Adenine + PRPP → AMP + PPi + H+ | cytosol | 2.4.2.7, 2.4.2.8 | tsm:ASU32_02915 or tsm:ASU32_10560 or syf:Synpcc7942_2454 | -
rxn15018_c: Amp Phosphoribohydrolase | H2O + AMP ⇌ alpha-D-Ribose 5-phosphate + Adenine | cytosol | 3.2.2.4 | com:CMT41_12040 | -
rxn30188_c: Purine Nucleoside Phosphorylase | Phosphate + Adenosine ⇌ Adenine + Ribose 1-phosphate | cytosol | 2.4.2.1 | tsm:ASU32_18155 | -
rxn01859_c: Deoxyadenosine:orthophosphate ribosyltransferase | Adenine + deoxyribose-1-phosphate → Phosphate + Deoxyadenosine | cytosol | 2.4.2.1 | tsm:ASU32_18155 | -
rxn01962_c: XTP pyrophosphohydrolase | XTP + H2O → PPi + 2 H+ + XMP | cytosol | 3.6.1.-, 3.6.1.19, 3.6.1.66 | cst:CLOST_0588 or tsm:ASU32_05550 or tsm:ASU32_07365 | -
rxn32324_c: Bis(5'-Nucleosyl)-Tetraphosphatase (Asymmetrical) | GppppG + H2O → GTP + H+ + GMP | cytosol | 3.6.1.17 | tth:TT_C1859 or pcl:Pcal_0237 | -
rxn28560_c: Adp-Ribose Pyrophosphatase | ADPribose + H2O → AMP + 2 H+ + ribose-5-phosphate | cytosol | 3.6.1.-, 3.6.1.13, 3.6.1.21 | mta:Moth_1504 or ssyi:EKG83_40780 | -
rxn33568_c: GTP diphosphohydrolase (diphosphate-forming) | H2O + GTP → PPi + 2 H+ + GMP | cytosol | 3.6.1.19, 3.6.1.8 | cst:CLOST_0588 or tsm:ASU32_05550 or tsm:ASU32_07365 | -
rxn05115_c: 5-carboxyamino-1-(5-phospho-D-ribosyl)imidazole carboxymutase | 5'-Phosphoribosyl-4-carboxy-5-aminoimidazole → H+ + 5-phosphoribosyl-5-carboxyaminoimidazole | cytosol | 5.4.99.18 | tsm:ASU32_17810 | -
rxn35431_c: APS:ATP adenylyltransferase | ATP + APS → Sulfate + H+ + AppppA | cytosol | 2.7.7.53 | pyn:PNA2_1521 or tsm:ASU32_10395 or dma:DMR_24830 or thm:CL1_0673 or apb:SAR116_1362 | -
rxn00133_c: P1,P4-Bis(5'-Adenosyl)-Tetraphosphate Adenylohydrolase | AppppA + H2O ⇌ ATP + AMP + H+ | cytosol | 3.6.1.17, 3.6.1.61 | tth:TT_C1859 or pcl:Pcal_0237 | -
rxn35428_c: ADP:ATP adenylyltransferase | ATP + ADP → Phosphate + H+ + AppppA | cytosol | 2.7.7.53 | pyn:PNA2_1521 or tsm:ASU32_10395 or dma:DMR_24830 or thm:CL1_0673 or apb:SAR116_1362 | -
rxn37546_c: Phosphoribosylaminoimidazole-Succinocarboxamide Synthetase | ATP + L-Aspartate + 5'-Phosphoribosyl-4-carboxy-5-aminoimidazole → SAICAR + ADP + Phosphate + 2 H+ | cytosol | 6.3.2.6 | tsm:ASU32_20675 or pra:PALO_01055 | -
rxn33573_c: ATP:IDP phosphotransferase | ATP + IDP ⇌ ADP + ITP | cytosol | 2.7.4.6 | tsm:ASU32_08315 | -
rxn32148_c: Inosine 5'-triphosphate pyrophosphohydrolase | H2O + ITP → PPi + 2 H+ + IMP | cytosol | 3.6.1.-, 3.6.1.19, 3.6.1.8 | cst:CLOST_0588 or tsm:ASU32_05550 or tsm:ASU32_07365 | -
rxn14393_c: ATP:ADP phosphatransferase | → | several | - | tsm:ASU32_08315 | - Closed in the default model.
rxn33024_c: Gdp Phosphotransferase | ATP + GDP ⇌ ADP + GTP | cytosol | 2.7.4.6 | tsm:ASU32_08315 | -
rxn02517_c: Atp:Didp Phosphotransferase | dIDP + ATP ⇌ dITP + ADP | cytosol | 2.7.4.6 | tsm:ASU32_08315 | -
rxn02518_c: 2'-Deoxyinosine-5'-triphosphate pyrophosphohydrolase | dITP + H2O → dIMP + PPi + 2 H+ | cytosol | 3.6.1.-, 3.6.1.19 | cst:CLOST_0588 or tsm:ASU32_05550 or tsm:ASU32_07365 | -
rxn03039_c: 1-(5'-Phosphoribosyl)-5-Amino-4-Imidazolecarboxamide:Pyrophosphate Phosphoribosyltransferase | 5-Amino-4-imidazolecarboxyamide + PRPP → AICAR + PPi + H+ | cytosol | 2.4.2.7 | tsm:ASU32_10560 or syf:Synpcc7942_2454 | -
rxn33193_c: Gtp Diphosphokinase | ATP + GTP ⇌ AMP + 2 H+ + Guanosine 5'-triphosphate,3'-diphosphate | cytosol | 2.7.6.5 | tsm:ASU32_14675 or tsm:ASU32_10565 | -
rxn33412_c: Guanosine-5'-Triphosphate,3'-Diphosphate Pyrophosphatase | Guanosine 5'-triphosphate,3'-diphosphate + H2O → Guanosine 3',5'-bis(diphosphate) + Phosphate + H+ | cytosol | 3.6.1.11, 3.6.1.40 | crd:CRES_1615 or tsm:ASU32_05680 or tsm:ASU32_03360 | -
rxn33062_c: Guanosine-3',5'-bis(diphosphate) 3'-pyrophosphohydrolase | H2O + Guanosine 3',5'-bis(diphosphate) → PPi + GDP | cytosol | 3.1.7.2 | ral:Rumal_2551 or tsm:ASU32_10565 | -
rxn31973_c: 5'-Nucleotidase | H2O + AMP → Phosphate + Adenosine | cytosol | 3.1.3.5 | bana:BARAN1_0251 or tsm:ASU32_11715 or gee:GM3708_2048 | -
rxn38020_c: ADENOSINE-KINASE-RXN | ATP + Adenosine → ADP + AMP + H+ | cytosol | 2.7.1.20, 2.7.1.74 | tsm:ASU32_14860 | -
rxn33474_c: 2'-Deoxyadenosine 5'-monophosphate phosphohydrolase | dAMP + H2O → Deoxyadenosine + Phosphate | cytosol | 3.1.3.5 | bana:BARAN1_0251 or tsm:ASU32_11715 or gee:GM3708_2048 | -
rxn27685_c: Adenylokinase | ATP + AMP + H+ ⇌ 2 ADP | cytosol | 2.7.4.3 | tsm:ASU32_19685 | -
rxn32842_c: Ureidoglycine Aminohydrolase | Ureidoglycine + H2O → Ureidoglycolate + NH3 | cytosol | 3.5.3.-, 3.5.3.26 | tsm:ASU32_11005 | -
rxn28100_c: Glutamine Ribosylpyrophosphate 5-Phosphate Amidotransferase | H2O + L-Glutamine + PRPP → PPi + L-Glutamate + H+ + 5-Phosphoribosylamine | cytosol | 2.4.2.14 | tsm:ASU32_20390 | -
rxn27916_c: Phosphoribosylglycinamide Synthetase | 5-Phosphoribosylamine + ATP + Glycine → ADP + Phosphate + H+ + GAR | cytosol | 6.3.4.13 | tsm:ASU32_20695 | -
rxn19339_c: 2',3'-Cyclic GMP 3'-nucleotidohydrolase | 2',3'-Cyclic GMP + H2O ⇌ Gp + H+ | cytosol | 3.1.4.16 | gee:GM3708_2048 | -
rxn17765_c: 3'-nucleotidase (GMP) | H2O + Gp → Phosphate + Guanosine | cytosol | 3.1.3.6 | gee:GM3708_2048 | -
rxn19338_c: 2',3'-Cyclic AMP 3'-nucleotidohydrolase | 2',3'-Cyclic AMP + H2O ⇌ 3'-AMP + H+ | cytosol | 3.1.4.16 | gee:GM3708_2048 | -
rxn17763_c: 3'-Adenosine monophosphate phosphohydrolase | H2O + 3'-AMP → Phosphate + Adenosine | cytosol | 3.1.3.6 | gee:GM3708_2048 | -

Genes: tsm:ASU32_02915, tsm:ASU32_10560, syf:Synpcc7942_2454, tsm:ASU32_10980, tsm:ASU32_17815, bcn:Bcen_0541, rhl:LPU83_pLPU83d0820, fri:FraEuI1c_6737, bof:FQV39_14950, tsm:ASU32_21435, rrs:RoseRS_2694, tsm:ASU32_01765, ter:Tery_3412, lfs:HFV01_24045, fre:Franean1_6440, sulr:B649_05835, aba:Acid345_2395, mmic:RN08_1798, emx:FKV68_21460, gbr:Gbro_2634, tsm:ASU32_04145, lep:Lepto7376_4199, tsm:ASU32_22075, tsm:ASU32_03475, bac:BamMC406_4313, tsm:ASU32_11030, tsm:ASU32_11025, rru:Rru_A0650, tsm:ASU32_11015, daa:AKL17_1144, cgv:CGLAU_08100, tsm:ASU32_20495, rpc:RPC_4017, tsm:ASU32_20500, azz:DEW08_13305, tsm:ASU32_15485, tsm:ASU32_04770, bbt:BBta_6984, gak:X907_0578, alus:STSP2_00020, csph:CSPHI_11060, tsm:ASU32_15490, mno:Mnod_1799, tsm:ASU32_04775, brc:BCCGELA001_32535, mela:C6568_08765, coh:EAV92_14570, cfl:Cfla_3445, lfp:Y981_01885, eke:EK0264_06570, rub:GBA63_18945, tsm:ASU32_10200, ssab:SSABA_v1c05460, ate:Athe_2280, tmai:FVE67_00670, mtai:Mtai_v1c29010, bcat:BBCT_1342, tsm:ASU32_00965, opr:Ocepr_0567, aaxa:NCTC10138_00241, gps:C427_1952, tsm:ASU32_18495, tsm:ASU32_12580, tsm:ASU32_18490, echi:FKX85_05310, tsm:ASU32_07285, tsm:ASU32_13745, tth:TT_C1859, pcl:Pcal_0237, tsm:ASU32_14260, pvn:A7sIIA15_03470, ery:CP97_11410, tsm:ASU32_02795, tsm:ASU32_04940, mta:Moth_1504, ssyi:EKG83_40780, crd:CRES_1615, tsm:ASU32_05680, tsm:ASU32_03360, cst:CLOST_0588, tsm:ASU32_05550, tsm:ASU32_07365, tsm:ASU32_17810, pyn:PNA2_1521, tsm:ASU32_10395, dma:DMR_24830, thm:CL1_0673, apb:SAR116_1362, ral:Rumal_2551, tsm:ASU32_10565, tsm:ASU32_04945, tsm:ASU32_20675, pra:PALO_01055, tsm:ASU32_08315, hco:LOKO_01542, opr:Ocepr_0685, taci:TDSAC_1210, por:APT59_07870, mbd:MEBOL_006714, ntp:CRH09_33975, mkr:MKOR_38700, pzi:CWO85_01355, tsm:ASU32_16935, tsm:ASU32_16660, tsm:ASU32_14675, tsm:ASU32_14860, tsm:ASU32_07280, tsm:ASU32_15305, tsm:ASU32_07290, tsm:ASU32_18470, tsm:ASU32_20685, bana:BARAN1_0251, tsm:ASU32_11715, gee:GM3708_2048, tsm:ASU32_10990, fsy:FsymDg_3445, com:CMT41_12040, tsm:ASU32_18155, tsm:ASU32_19685, tsm:ASU32_20385, tsm:ASU32_11005, tsm:ASU32_20695, tsm:ASU32_20390, tsm:ASU32_02775, tsm:ASU32_11545, tsm:ASU32_18190